UMP biosynthesis via salvage pathway in Streptomyces collinus Tu 365

Class: Pyrimidine metabolism. Proteins placed by automatic annotation (unreviewed entries).

Sub-pathway: UMP from uracil
Step 1 of 1: uracil phosphoribosyltransferase (EC 2.4.2.9). Genes: upp (B446_18510, S5UTL2)
  UMP + diphosphate = 5-phospho-alpha-D-ribose 1-diphosphate + uracil [RHEA:13017]
